Organism: Candidatus Nanopelagicus limnae. Proteins placed by automatic annotation (unreviewed entries).

Sub-pathway: N(2)-acetyl-L-ornithine from L-glutamate
Step 2 of 4: acetylglutamate kinase (EC 2.7.2.8). Genes: argB (B1s21122_03485, A0A249JY06)
  N-acetyl-L-glutamate + ATP = N-acetyl-L-glutamyl 5-phosphate + ADP [RHEA:14629]
Step 3 of 4: N-acetyl-gamma-glutamyl-phosphate reductase (EC 1.2.1.38). Genes: argC (B1s21122_03490, A0A249JY13)
  N-acetyl-L-glutamate 5-semialdehyde + phosphate + NADP(+) = N-acetyl-L-glutamyl 5-phosphate + NADPH + H(+) [RHEA:21588]

Sub-pathway: carbamoyl phosphate from bicarbonate
Step 1 of 1: carbamoyl-phosphate synthase (glutamine-hydrolyzing) (EC 6.3.5.5). Genes: carA (B1s21122_03135, A0A249JXV0)
  hydrogencarbonate + L-glutamine + 2 ATP + H2O = carbamoyl phosphate + L-glutamate + 2 ADP + phosphate + 2 H(+) [RHEA:18633]
  L-glutamine + H2O = L-glutamate + NH4(+) [RHEA:15889]
Step 1 of 1: carbamoyl-phosphate synthase (glutamine-hydrolyzing) (EC 6.3.5.5); carbamoyl-phosphate synthase (ammonia) (EC 6.3.4.16). Genes: carB (B1s21122_03140, A0A249JXU5)
  hydrogencarbonate + L-glutamine + 2 ATP + H2O = carbamoyl phosphate + L-glutamate + 2 ADP + phosphate + 2 H(+) [RHEA:18633]
  hydrogencarbonate + NH4(+) + 2 ATP = carbamoyl phosphate + 2 ADP + phosphate + 2 H(+) [RHEA:18029]

Sub-pathway: L-arginine from L-ornithine and carbamoyl phosphate
Step 2 of 3: argininosuccinate synthase (EC 6.3.4.5). Genes: argG (B1s21122_05230, A0A249JYZ3)
  L-citrulline + L-aspartate + ATP = 2-(N(omega)-L-arginino)succinate + AMP + diphosphate + H(+) [RHEA:10932]
Step 3 of 3: argininosuccinate lyase (EC 4.3.2.1). Genes: argH (B1s21122_03475, A0A249JY09)
  2-(N(omega)-L-arginino)succinate = fumarate + L-arginine [RHEA:24020]

Not placed at a step:
Other members. Genes: argR (B1s21122_03480, A0A249JZK3)

Pathway: L-arginine biosynthesis (amino-acid biosynthesis) in Candidatus Nanopelagicus limnae.
